A KEGG organism pathway
Organism: Kluyvera genomosp. 3 (Prokaryotes > Bacteria > Enterobacteria > Kluyvera)
Genes are placed on KEGG's reference pathway by orthology. The organism may not use every step.
Only part of this genome's gene assignments is listed here.

Reaction sequence 1 (genes listed for only part of it)
1. D-Glucose 1-phosphate => dTDP-glucose. dTTP + D-Glucose 1-phosphate <=> Diphosphate + dTDP-glucose (R02328, EC 2.7.7.24). Catalysed by glucose-1-phosphate thymidylyltransferase: rfbA (GY169_22615).
2. dTDP-glucose => dTDP-4-oxo-6-deoxy-D-glucose. dTDP-glucose <=> dTDP-4-oxo-6-deoxy-D-glucose + H2O (R06513, EC 4.2.1.46). Catalysed by dTDP-glucose 4,6-dehydratase: rffG (GY169_22620).
3. dTDP-4-oxo-6-deoxy-D-glucose => dTDP-4-dehydro-beta-L-rhamnose. Reaction R06514.
4. dTDP-4-dehydro-beta-L-rhamnose => dTDP-L-rhamnose. Reaction R02777.

The pathway described above: Polyketide sugar unit biosynthesis - Kluyvera genomosp. 3
KEGG pathway kgn00523
Class: Metabolism > Metabolism of terpenoids and polyketides
